Gut microbiome atlas model msp_0609: Streptomycin biosynthesis
Organism: unclassified Bacteroides (metagenomic species pangenome msp_0609)
8 reactions.
The model file names no subsystems; reactions are grouped by the subsystem or pathway that their identifiers have in BiGG, VMH, KEGG or MetaCyc, so a group may be only a fragment of its pathway.

1. ATP:D-glucose 6-phosphotransferase (rxn00216), EC 2.7.1.1, 2.7.1.2
   ATP + D-Glucose -> ADP + D-glucose-6-phosphate  (cytosol)

2. 1D-myo-inositol-3-phosphate lyase (isomerizing) (rxn05072), EC 5.5.1.4
   D-glucose-6-phosphate <-> Inositol 3-phosphate  (cytosol)

3. 1D-myo-Inositol 3-phosphate phosphahydrolase (rxn00883), EC 3.1.3.25
   H2O + Inositol 3-phosphate -> Phosphate + H+ + L-Inositol  (cytosol)

4. myo-Inositol:NAD+ 2-oxidoreductase (rxn00879), EC 1.1.1.18
   NADH + H+ + 2-Inosose -> NAD + L-Inositol  (cytosol)

5. dTTP:alpha-D-glucose-1-phosphate thymidylyltransferase (rxn01675), EC 2.7.7.24, 2.7.7.33
   Glucose-1-phosphate + TTP <-> PPi + dTDPglucose  (cytosol)

6. dTDPglucose 4,6-hydro-lyase (rxn01997), EC 4.2.1.46
   dTDPglucose -> H2O + dTDP-4-oxo-6-deoxy-D-glucose  (cytosol)

7. dTDP-4-dehydro-6-deoxy-D-glucose 3,5-epimerase (rxn02000), EC 5.1.3.13
   dTDP-4-oxo-6-deoxy-D-glucose <-> dTDP-4-oxo-L-rhamnose  (cytosol)

8. dTDP-6-deoxy-L-mannose:NADP+ 4-oxidoreductase (rxn02003), EC 1.1.1.133
   NADPH + H+ + dTDP-4-oxo-L-rhamnose -> NADP + dTDP-rhamnose  (cytosol)